Protein lipoylation via endogenous pathway in Yersinia enterocolitica subsp. palearctica Y11

Class: Protein modification. Proteins placed by automatic annotation (unreviewed entries).

Sub-pathway: protein N(6)-(lipoyl)lysine from octanoyl-[acyl-carrier-protein]
Step 1 of 2: lipoyl(octanoyl) transferase (EC 2.3.1.181). Genes: lipB (Y11_19291, A0A0H3NPD1)
  octanoyl-[ACP] + L-lysyl-[protein] = N(6)-octanoyl-L-lysyl-[protein] + holo-[ACP] + H(+) [RHEA:17665]
Step 2 of 2: lipoyl synthase (EC 2.8.1.8). Genes: lipA (Y11_19301, A0A0H3NYG1)
  [[Fe-S] cluster scaffold protein carrying a second [4Fe-4S](2+) cluster] + N(6)-octanoyl-L-lysyl-[protein] + 2 oxidized [2Fe-2S]-[ferredoxin] + 2 S-adenosyl-L-methionine + 4 H(+) = [[Fe-S] cluster scaffold protein] + N(6)-[(R)-dihydrolipoyl]-L-lysyl-[protein] + 4 Fe(3+) + 2 hydrogen sulfide + 2 5'-deoxyadenosine + 2 L-methionine + 2 reduced [2Fe-2S]-[ferredoxin] [RHEA:16585]
